# Cell cycle organisation > germline development > embryogenesis

Organism: Anthoceros agrestis
Source: MapMan bin assignment (PLAZA 5.0)

Cell cycle organisation > germline development > embryogenesis > E3 ubiquitin protein ligase (RHF) (1):
AagrBONN_evm.TU.Sc2ySwM_228.2484

Identifier: 13.7.4
Parent bin: Cell cycle organisation > germline development
Child terms with annotated genes: Cell cycle organisation > germline development > embryogenesis > E3 ubiquitin protein ligase (RHF) (1)
